Pyridoxine 5'-phosphate biosynthesis in Derxia gummosa DSM 723

Class: Cofactor biosynthesis. Proteins placed by automatic annotation (unreviewed entries).

Sub-pathway: pyridoxine 5'-phosphate from D-erythrose 4-phosphate
Step 3 of 5: phosphoserine transaminase (EC 2.6.1.52). Genes: serC (A0A8B6X315)
  4-(phosphooxy)-L-threonine + 2-oxoglutarate = (R)-3-hydroxy-2-oxo-4-phosphooxybutanoate + L-glutamate [RHEA:16573]
  O-phospho-L-serine + 2-oxoglutarate = 3-phosphooxypyruvate + L-glutamate [RHEA:14329]
Step 4 of 5: 4-hydroxythreonine-4-phosphate dehydrogenase (EC 1.1.1.262). Genes: pdxA (A0A8B6X9Z7)
  4-(phosphooxy)-L-threonine + NAD(+) = 3-amino-2-oxopropyl phosphate + CO2 + NADH [RHEA:32275]
Step 5 of 5: pyridoxine 5'-phosphate synthase (EC 2.6.99.2). Genes: pdxJ (A0A8B6X8U6)
  3-amino-2-oxopropyl phosphate + 1-deoxy-D-xylulose 5-phosphate = pyridoxine 5'-phosphate + phosphate + 2 H2O + H(+) [RHEA:15265]
